Ribosome - Olivibacter sp. LS-1
KEGG pathway oli03010
Organism: Olivibacter sp. LS-1 (Prokaryotes > Bacteria > Bacteroidota > Olivibacter)
Genes are placed on KEGG's reference pathway by orthology. The organism may not use every step.
Class: Genetic Information Processing > Translation

Genes
FKG96_11040: 16S ribosomal RNA [K01977]
FKG96_23950: 16S ribosomal RNA [K01977]
FKG96_25370: 16S ribosomal RNA [K01977]
FKG96_26370: 16S ribosomal RNA [K01977]
FKG96_11055: 23S ribosomal RNA [K01980]
FKG96_23935: 23S ribosomal RNA [K01980]
FKG96_25360: 23S ribosomal RNA [K01980]
FKG96_26360: 23S ribosomal RNA [K01980]
rrf (FKG96_11060): 5S ribosomal RNA [K01985]
rrf (FKG96_23930): 5S ribosomal RNA [K01985]
rrf (FKG96_25355): 5S ribosomal RNA [K01985]
rrf (FKG96_26355): 5S ribosomal RNA [K01985]
FKG96_13480: 30S ribosomal protein S1 [K02945]
rpsB (FKG96_04160): 30S ribosomal protein S2 [K02967]
rpsC (FKG96_05545): 30S ribosomal protein S3 [K02982]
rpsD (FKG96_05645): 30S ribosomal protein S4 [K02986]
FKG96_05600: 30S ribosomal protein S5 [K02988]
FKG96_08765: 30S ribosomal protein S6 [K02990]
rpsG (FKG96_17045): 30S ribosomal protein S7 [K02992]
rpsH (FKG96_05585): 30S ribosomal protein S8 [K02994]
rpsI (FKG96_04165): 30S ribosomal protein S9 [K02996]
rpsJ (FKG96_17035): 30S ribosomal protein S10 [K02946]
rpsK (FKG96_05640): 30S ribosomal protein S11 [K02948]
FKG96_17050: 30S ribosomal protein S12 [K02950]
rpsM (FKG96_05635): 30S ribosomal protein S13 [K02952]
rpsN (FKG96_05580): 30S ribosomal protein S14 [K02954]
rpsO (FKG96_13180): 30S ribosomal protein S15 [K02956]
FKG96_03570: 30S ribosomal protein S16 [K02959]
rpsQ (FKG96_05560): 30S ribosomal protein S17 [K02961]
rpsR (FKG96_08760): 30S ribosomal protein S18 [K02963]
rpsS (FKG96_05535): 30S ribosomal protein S19 [K02965]
FKG96_16945: 30S ribosomal protein S20 [K02968]
FKG96_08975: 30S ribosomal protein S21 [K02970]
FKG96_09325: 30S ribosomal protein THX [K19033]
FKG96_09045: 50S ribosomal protein L1 [K02863]
rplB (FKG96_05530): 50S ribosomal protein L2 [K02886]
FKG96_05515: 50S ribosomal protein L3 [K02906]
rplD (FKG96_05520): 50S ribosomal protein L4 [K02926]
rplE (FKG96_05575): 50S ribosomal protein L5 [K02931]
FKG96_05590: 50S ribosomal protein L6 [K02933]
FKG96_08755: 50S ribosomal protein L9 [K02939]
FKG96_09050: 50S ribosomal protein L10 [K02864]
rplK (FKG96_09040): 50S ribosomal protein L11 [K02867]
FKG96_09055: 50S ribosomal protein L7/L12 [K02935]
rplM (FKG96_04170): 50S ribosomal protein L13 [K02871]
rplN (FKG96_05565): 50S ribosomal protein L14 [K02874]
FKG96_05610: 50S ribosomal protein L15 [K02876]
rplP (FKG96_05550): 50S ribosomal protein L16 [K02878]
FKG96_05655: 50S ribosomal protein L17 [K02879]
FKG96_05595: 50S ribosomal protein L18 [K02881]
FKG96_03585: 50S ribosomal protein L19 [K02884]
rplT (FKG96_12635): 50S ribosomal protein L20 [K02887]
rplU (FKG96_14320): 50S ribosomal protein L21 [K02888]
FKG96_05540: 50S ribosomal protein L22 [K02890]
FKG96_05525: 50S ribosomal protein L23 [K02892]
FKG96_05570: 50S ribosomal protein L24 [K02895]
FKG96_23340: 50S ribosomal protein L25/general stress protein Ctc [K02897]
FKG96_14325: 50S ribosomal protein L27 [K02899]
FKG96_23480: 50S ribosomal protein L28 [K02902]
FKG96_05555: 50S ribosomal protein L29 [K02904]
rpmD (FKG96_05605): 50S ribosomal protein L30 [K02907]
FKG96_13015: type B 50S ribosomal protein L31 [K02909]
rpmF (FKG96_23995): 50S ribosomal protein L32 [K02911]
rpmG (FKG96_23485): 50S ribosomal protein L33 [K02913]
FKG96_25215: 50S ribosomal protein L34 [K02914]
rpmI (FKG96_12630): 50S ribosomal protein L35 [K02916]
FKG96_05630: 50S ribosomal protein L36 [K02919]
